Pathway: Ribosome - Arachidicoccus ginsenosidimutans
KEGG pathway arb03010
Organism: Arachidicoccus ginsenosidimutans (Prokaryotes > Bacteria > Bacteroidota > Arachidicoccus)
The steps and any description are KEGG's general ones. This genome's genes are matched to them by orthology.
Only part of this genome's gene assignments is listed here.
Class: Genetic Information Processing > Translation

Genes:
  A9P82_14615: 50S ribosomal protein L24 [K02895]
  A9P82_00520: 50S ribosomal protein L25/general stress protein Ctc [K02897]
  A9P82_14405: 50S ribosomal protein L36 [K02919]
  A9P82_02295: 30S ribosomal protein S18 [K02963]
